Organism: Amphibalanus amphitrite. Proteins placed by automatic annotation (unreviewed entries).

Sub-pathway: hypotaurine from L-cysteine
Step 1 of 2: cysteine dioxygenase (EC 1.13.11.20). Genes: cdo1_1 (FJT64_007201, A0A6A4WJ71)
  L-cysteine + O2 = 3-sulfino-L-alanine + H(+) [RHEA:20441]

Pathway: taurine biosynthesis (organosulfur biosynthesis) in Amphibalanus amphitrite.
